N-acetylmuramate degradation in Edaphobacter aggregans

Class: Amino-sugar metabolism. Proteins placed by automatic annotation (unreviewed entries).

Member: N-acetylmuramic acid 6-phosphate etherase (EC 4.2.1.126). Genes: murQ (EDE15_0820, A0A3R9NWK9), murQ (EDE15_2339, A0A3R9QHP1)
  N-acetyl-D-muramate 6-phosphate + H2O = N-acetyl-D-glucosamine 6-phosphate + (R)-lactate [RHEA:26410]
